pyruvate fermentation to ethanol II

Organism: Medicago truncatula
Source: MtruncatulaCyc table of 20230103 (computationally predicted pathway/genome database)

Reactions in order:
1. H+ + pyruvate => acetaldehyde + CO2 (EC 4.1.1.1; RXN-6161)
   enzyme: pyruvate decarboxylase, encoded by MtrunA17_Chr7g0242981, MtrunA17_Chr7g0242961, MtrunA17_Chr5g0420011, MtrunA17_Chr4g0007071, MtrunA17_Chr2g0283471, MtrunA17_Chr2g0279471, MtrunA17_Chr2g0279461
2. acetaldehyde + NADH + H+ <=> ethanol + NAD+ (EC 1.1.1.1; ALCOHOL-DEHYDROG-RXN)
   no enzyme is linked to this step in the database

Genes (7): MtrunA17_Chr7g0242981, MtrunA17_Chr7g0242961, MtrunA17_Chr5g0420011, MtrunA17_Chr4g0007071, MtrunA17_Chr2g0283471, MtrunA17_Chr2g0279471, MtrunA17_Chr2g0279461

Identifier: PWY-5486
Synonyms: pyruvic acid fermentation to ethanol II
Pathway class: Pyruvate Fermentation to Ethanol
Linked pathways: pyruvate -> chitin deacetylation
Evidence in the reference record: computational

Summary (from the reference record of this pathway):
Plants need to be able to survive under low oxygen conditions, for example, during flooding. In order to be able to maintain glycolysis under these conditions, they need to regenerate NAD+ through fermentation. There is evidence for the presence of the two enzymes required for the conversion of pyruvate to ethanol via an acetaldehyde intermediate in Arabidopsis [PMID 12857811]. In general, this is a common natural pathway that is also used for the generation of alcoholic beverages and breads. The enzyme pyruvate decarboxylase (PDC) catalyzes the key step of this pathway. This enzyme is common in higher plants and fungi, but is rare in prokaryotes, and completely absent in animals[PMID 9655927]. The only prokaryotes in which PDC activity has been confirmed (as of 2007) are Zymomonas mobilis, Sarcina ventriculi, Clostridium botulinum, Acetobacter species and Erwinia amylovora. While the pathway in mostly known for its occurence in yeast, it is also common in higher plants upon conditions of oxygen deprivation caused by flooding (see sucrose degradation II (sucrose synthase)). General Background This pathway describes a fermentation of pyruvate to ethanol, a common natural pathway that is also used for the generation of alcoholic beverages and breads. The enzyme ENZRXN-12106 (PDC) catalyzes the key step of this pathway. This enzyme is common in higher plants and fungi, but is rare in prokaryotes, and completely absent in animals [PMID 9655927]. The only prokaryotes in which PDC activity has been confirmed (as of 2007) are Zymomonas mobilis, Clostridium ventriculi, Clostridium botulinum, Acetobacter species and Erwinia amylovora. While the pathway in mostly known for its occurence in yeast, it is also common in higher plants upon conditions of oxygen deprivation caused by flooding (see sucrose degradation II (sucrose synthase)).
